Coenzyme A biosynthesis in Pediococcus claussenii ATCC BAA-344

Class: Cofactor biosynthesis. Proteins placed by automatic annotation (unreviewed entries).

Sub-pathway: CoA from (R)-pantothenate
Step 1 of 5: pantothenate kinase (EC 2.7.1.33). Genes: coaA (PECL_1357, G8PEH4)
  (R)-pantothenate + ATP = (R)-4'-phosphopantothenate + ADP + H(+) [RHEA:16373]
Step 3 of 5: phosphopantothenoylcysteine decarboxylase (EC 4.1.1.36); phosphopantothenate--cysteine ligase (CTP) (EC 6.3.2.5). Genes: coaBC (PECL_1053, G8PDI6)
  N-[(R)-4-phosphopantothenoyl]-L-cysteine + H(+) = (R)-4'-phosphopantetheine + CO2 [RHEA:16793]
  (R)-4'-phosphopantothenate + L-cysteine + CTP = N-[(R)-4-phosphopantothenoyl]-L-cysteine + CMP + diphosphate + H(+) [RHEA:19397]
Step 4 of 5: pantetheine-phosphate adenylyltransferase (EC 2.7.7.3). Genes: coaD (PECL_841, G8PCX9)
  (R)-4'-phosphopantetheine + ATP + H(+) = 3'-dephospho-CoA + diphosphate [RHEA:19801]
Step 5 of 5: dephospho-CoA kinase (EC 2.7.1.24). Genes: coaE (PECL_1140, G8PDR7)
  3'-dephospho-CoA + ATP = ADP + CoA + H(+) [RHEA:18245]
